CDP-diacylglycerol biosynthesis in Pseudoduganella ginsengisoli

Class: Phospholipid metabolism. Proteins placed by automatic annotation (unreviewed entries).

Sub-pathway: CDP-diacylglycerol from sn-glycerol 3-phosphate
Step 3 of 3: phosphatidate cytidylyltransferase (EC 2.7.7.41). Genes: GM668_21915 (A0A6L6Q5Q5)
  a 1,2-diacyl-sn-glycero-3-phosphate + CTP + H(+) = a CDP-1,2-diacyl-sn-glycerol + diphosphate [RHEA:16229]
